A KEGG organism pathway
Organism: Maricurvus nonylphenolicus (Prokaryotes > Bacteria > other Gammaproteobacteria > Maricurvus)
The steps and any description are KEGG's general ones. This genome's genes are matched to them by orthology.
Only part of this genome's gene assignments is listed here.

[Reaction sequence 1 (genes listed for only part of it)]
1) L-Valine <=> 3-Methyl-2-oxobutanoic acid. L-Valine + 2-Oxoglutarate <=> 3-Methyl-2-oxobutanoic acid + L-Glutamate (R01214, EC 2.6.1.42). Catalysed by branched-chain amino acid aminotransferase: ilvE (R50073_46380).
2) 3-Methyl-2-oxobutanoic acid => 2-Dehydropantoate. 5,10-Methylenetetrahydrofolate + 3-Methyl-2-oxobutanoic acid + H2O <=> Tetrahydrofolate + 2-Dehydropantoate (R01226, EC 2.1.2.11). Catalysed by 3-methyl-2-oxobutanoate hydroxymethyltransferase: panB (R50073_44850).
3) 2-Dehydropantoate <=> (R)-Pantoate. Reaction R02472.
4) New starting compound: L-Aspartate => beta-Alanine. Reaction R00489.
5) (R)-Pantoate + beta-Alanine => Pantothenate. ATP + (R)-Pantoate + beta-Alanine <=> AMP + Diphosphate + Pantothenate (R02473, EC 6.3.2.1). Catalysed by pantoate--beta-alanine ligase: panC (R50073_42160).

[Further reactions]
  Pantetheine 4'-phosphate <=> Dephospho-CoA. ATP + Pantetheine 4'-phosphate <=> Diphosphate + Dephospho-CoA (R03035, EC 2.7.7.3). Catalysed by pantetheine-phosphate adenylyltransferase: coaD (R50073_00590).
  Dephospho-CoA => CoA. ATP + Dephospho-CoA <=> ADP + CoA (R00130, EC 2.7.1.24). Catalysed by dephospho-CoA kinase: coaE (R50073_38310).
  3-Aminopropanal => beta-Alanine. 3-Aminopropanal + NAD+ + H2O <=> beta-Alanine + NADH + H+ (R00904, EC 1.2.1.3). Catalysed by aldehyde dehydrogenase (NAD+): R50073_46130.
  Pantetheine 4'-phosphate <=> Dephospho-CoA. Dephospho-CoA + H2O <=> Pantetheine 4'-phosphate + AMP (R03036, EC 3.6.1.9). Catalysed by nucleoside triphosphate diphosphatase: mazG (R50073_29590).
  CoA + Apo-[acyl-carrier protein] => Acyl-carrier protein + Adenosine 3',5'-bisphosphate. CoA + Apo-[acyl-carrier protein] <=> Adenosine 3',5'-bisphosphate + Acyl-carrier protein (R01625, EC 2.7.8.7). Catalysed by holo-[acyl-carrier protein] synthase: acpS (R50073_29640).
  Pyruvate => (S)-2-Acetolactate. (S)-2-Acetolactate + CO2 <=> 2 Pyruvate (R00226, EC 2.2.1.6). Catalysed by acetolactate synthase I/II/III large subunit: R50073_05350; acetolactate synthase I/III small subunit: ilvN (R50073_05360).
  (S)-2-Acetolactate => (R)-2,3-Dihydroxy-3-methylbutanoate. (R)-2,3-Dihydroxy-3-methylbutanoate + NADP+ <=> (S)-2-Acetolactate + NADPH + H+ (R04439, EC 1.1.1.86). Catalysed by ketol-acid reductoisomerase: ilvC (R50073_05380).
  (R)-2,3-Dihydroxy-3-methylbutanoate => 3-Methyl-2-oxobutanoic acid. (R)-2,3-Dihydroxy-3-methylbutanoate <=> 3-Methyl-2-oxobutanoic acid + H2O (R04441, EC 4.2.1.9). Catalysed by dihydroxy-acid dehydratase: ilvD (R50073_46520).

This pathway is Pantothenate and CoA biosynthesis - Maricurvus nonylphenolicus.
KEGG pathway mny00770
Class: Metabolism > Metabolism of cofactors and vitamins

[Modules complete in this genome]
  Valine/isoleucine biosynthesis, pyruvate => valine / 2-oxobutanoate => isoleucine (M00019)
  Coenzyme A biosynthesis, pantothenate => CoA (M00120)
